Pathway: Spliceosome - Tripterygium wilfordii (thunder duke vine)
KEGG pathway twl03040
Organism: Tripterygium wilfordii (thunder duke vine) (Eukaryotes > Plants > Eudicots > Bittersweet family)
Derived from the reference map by orthology, which does not show that the pathway is active here.
Class: Genetic Information Processing > Transcription

After transcription, eukaryotic mRNA precursors contain protein-coding exons and noncoding introns. In the following splicing, introns are excised and exons are joined by a macromolecular complex, the spliceosome. The standard spliceosome is made up of five small nuclear ribonucleoproteins (snRNPs), U1, U2, U4, U5, and U6 snRNPs, and several spliceosome-associated proteins (SAPs). Spliceosomes are not a simple stable complex, but a dynamic family of particles that assemble on the mRNA precursor and help fold it into a conformation that allows transesterification to proceed. Various spliceosome forms (e.g. A-, B- and C-complexes) have been identified.

[Genes]
  119979959: heterogeneous nuclear ribonucleoprotein A1/A3 [K12741]
  119980066: RNA-binding protein 8A [K12876]
  119980152: U1 spliceosomal RNA [K14276]
  119980164: U4 spliceosomal RNA [K14278]
  119980254: U6 snRNA-associated Sm-like protein LSm6 [K12625]
  119980388: heterogeneous nuclear ribonucleoprotein A1/A3 [K12741]
  119980487: THO complex subunit 1 [K12878]
  119980827: intron-binding protein aquarius [K12874]
  119980853: heat shock cognate 70 kDa protein 2-like [K03283]
  119981038: small nuclear ribonucleoprotein B and B' [K11086]
  119981104: heat shock cognate 70 kDa protein 2-like [K03283]
  119981122: Prp8 binding protein [K12857]
  119981189: crooked neck [K12869]
  119981262: small nuclear ribonucleoprotein E [K11097]
  119981303: U6 snRNA-associated Sm-like protein LSm6 [K12625]
  119981307: pre-mRNA-splicing factor RBM22/SLT11 [K12872]
  119981556: U1 spliceosomal RNA [K14276]
  119981558: U2 spliceosomal RNA [K14277]
  119981560: U4 spliceosomal RNA [K14278]
  119981561: U5 spliceosomal RNA [K14279]
  119981562: U6 spliceosomal RNA [K14280]
  119981769: probable pre-mRNA-splicing factor ATP-dependent RNA helicase DEAH2 isoform X1 [K12820; EC 5.6.2.6]
  119981792: pre-mRNA-processing factor 40 [K12821]
  119982140: serine/arginine-rich splicing factor 2/8 [K12891]
  119982162: protein mago nashi [K12877]
  119982260: U6 snRNA-associated Sm-like protein LSm5 [K12624]
  119982321: U6 snRNA-associated Sm-like protein LSm2 [K12621]
  119982464: U6 snRNA-associated Sm-like protein LSm4 [K12623]
  119982474: small nuclear ribonucleoprotein D2 [K11096]
  119982490: small nuclear ribonucleoprotein D1 [K11087]
  119982503: splicing factor 3B subunit 1 [K12828]
  119982565: stromal 70 kDa heat shock-related protein, chloroplastic [K03283]
  119982638: serine/arginine-rich splicing factor 4/5/6 [K12893]
  119982956: nuclear cap-binding protein subunit 2 [K12883]
  119983207: U5 spliceosomal RNA [K14279]
  119983208: U5 spliceosomal RNA [K14279]
  119983209: U6 spliceosomal RNA [K14280]
  119983334: U1 small nuclear ribonucleoprotein A [K11091]
  119983531: serine/arginine-rich splicing factor SR45a-like [K12897]
  119983619: serine/arginine-rich splicing factor 1 [K12890]
  119983659: U6 snRNA-associated Sm-like protein LSm4 [K12623]
  119983672: U1 small nuclear ribonucleoprotein C [K11095]
  119983716: small nuclear ribonucleoprotein D1 [K11087]
  119983731: small nuclear ribonucleoprotein D2 [K11096]
  119983746: splicing factor 3A subunit 3 [K12827]
  119983806: U6 snRNA-associated Sm-like protein LSm7 [K12626]
  119983861: U1 spliceosomal RNA [K14276]
  119983878: serine/arginine-rich splicing factor 2/8 [K12891]
  119983943: serine/arginine-rich splicing factor 1 [K12890]
  119983955: probable pre-mRNA-splicing factor ATP-dependent RNA helicase DEAH2 isoform X1 [K12820; EC 5.6.2.6]
  119984148: pre-mRNA-splicing helicase BRR2 [K12854; EC 5.6.2.6]
  119984180: serine/arginine-rich splicing factor 4/5/6 [K12893]
  119984340: THO complex subunit 2 [K12879]
  119984395: pre-mRNA-splicing factor 18 [K12817]
  119984671: survival of motor neuron-related-splicing factor 30 [K12839]
  119984907: U2 spliceosomal RNA [K14277]
  119984919: U5 spliceosomal RNA [K14279]
  119984920: U5 spliceosomal RNA [K14279]
  119985168: THO complex subunit 3 [K12880]
  119985275: DEAD-box ATP-dependent RNA helicase 20 isoform X1 [K12823; EC 5.6.2.7]
  119985331: heterogeneous nuclear ribonucleoprotein A1/A3 [K12741]
  119985678: protein CWC15 [K12863]
  119985717: serine/arginine-rich splicing factor 4/5/6 [K12893]
  119985807: PHD finger-like domain-containing protein 5A [K12834]
  119985915: nuclear cap-binding protein subunit 1 [K12882]
  119985916: serine/arginine-rich splicing factor 1 [K12890]
  119985947: heterogeneous nuclear ribonucleoprotein A1/A3 [K12741]
  119986251: small nuclear ribonucleoprotein G [K11099]
  119986364: U5 spliceosomal RNA [K14279]
  119986497: U6 snRNA-associated Sm-like protein LSm8 [K12627]
  119986617: splicing factor 3A subunit 1 [K12825]
  119986647: pre-mRNA-splicing factor SPF27 homolog [K12861]
  119987224: coiled-coil domain-containing protein 12 [K12871]
  119987267: pre-mRNA-splicing factor ATP-dependent RNA helicase DHX16 [K12813; EC 5.6.2.6]
  119987337: small nuclear ribonucleoprotein B and B' [K11086]
  119987514: heterogeneous nuclear ribonucleoprotein A1/A3 [K12741]
  119987674: pre-mRNA-splicing factor ATP-dependent RNA helicase DHX16 [K12813; EC 5.6.2.6]
  119987886: splicing factor 3B subunit 3 [K12830]
  119988090: THO complex subunit 3 [K12880]
  119988162: pre-mRNA-splicing factor 38A [K12849]
  119988543: PHD finger-like domain-containing protein 5A [K12834]
  119988631: protein CWC15 [K12863]
  119988707: heat shock cognate 70 kDa protein 2-like [K03283]
  119989028: U4/U6 small nuclear ribonucleoprotein PRP3 [K12843]
  119989095: bud site selection protein 31 [K12873]
  119989107: heterogeneous nuclear ribonucleoprotein A1/A3 [K12741]
  119989161: serine/arginine-rich splicing factor SR45a-like isoform X1 [K12897]
  119989200: heterogeneous nuclear ribonucleoprotein A1/A3 [K12741]
  119989252: heat shock 70 kDa protein 4-like [K03283]
  119989483: splicing factor U2AF 65 kDa subunit [K12837]
  119989501: NHP2-like protein 1 [K12845]
  119989525: heterogeneous nuclear ribonucleoprotein A1/A3 [K12741]
  119989574: serine/arginine-rich SC35-like splicing factor SCL30 [K12900]
  119989651: U4/U6.U5 tri-snRNP-associated protein 2 [K12847]
  119989939: peptidyl-prolyl cis-trans isomerase CYP22 isoform X1 [K09567; EC 5.2.1.8]
  119990160: splicing factor 3B subunit 2 [K12829]
  119990191: THO complex subunit 4 [K12881]
  119990245: U2 spliceosomal RNA [K14277]
  119990246: U6 spliceosomal RNA [K14280]
  119990247: U6 spliceosomal RNA [K14280]
  119990474: splicing factor 3A subunit 2 [K12826]
  119990516: pre-mRNA branch site protein p14 [K12833]
  119990582: heat shock cognate 70 kDa protein 2 [K03283]
  119990729: U2 small nuclear ribonucleoprotein A' [K11092]
  119990939: splicing factor U2AF 35 kDa subunit [K12836]
  119991056: splicing factor 3B subunit 3 [K12830]
  119991234: RNA-binding protein FUS [K13098]
  119991279: heat shock 70 kDa protein 6, chloroplastic-like [K03283]
  119991306: heterogeneous nuclear ribonucleoprotein A1/A3 [K12741]
  119991321: U5 snRNP protein, DIM1 family [K12859]
  119991622: serine/arginine-rich splicing factor 7 [K12896]
  119991628: heterogeneous nuclear ribonucleoprotein A1/A3 [K12741]
  119991656: U2 small nuclear ribonucleoprotein A' [K11092]
  119991668: pre-mRNA-splicing factor RBM22/SLT11 [K12872]
  119991747: pre-mRNA-processing factor 8 [K12856]
  119991779: pre-mRNA-splicing factor ISY1 [K12870]
  119991811: U4/U6 small nuclear ribonucleoprotein PRP31 [K12844]
  119992027: RNA-binding protein 25 [K12822]
  119992178: splicing factor 3B subunit 4 [K12831]
  119992201: THO complex subunit 4 [K12881]
  119992290: THO complex subunit 4 [K12881]
  119992331: U1 spliceosomal RNA [K14276]
  119992335: U5 spliceosomal RNA [K14279]
  119992342: U1 spliceosomal RNA [K14276]
  119992353: U1 spliceosomal RNA [K14276]
  119992370: U4 spliceosomal RNA [K14278]
  119992515: U4/U6.U5 tri-snRNP-associated protein 3 [K12846]
  119992534: serine/arginine-rich splicing factor 7 [K12896]
  119992971: small nuclear ribonucleoprotein F [K11098]
  119992986: heat shock 70 kDa protein-like [K03283]
  119993195: U4/U6.U5 tri-snRNP-associated protein 1 [K11984]
  119993351: splicing factor U2AF 35 kDa subunit [K12836]
  119993404: RNA-binding protein 8A [K12876]
  119993440: ATP-dependent RNA helicase UAP56/SUB2 [K12812; EC 5.6.2.7]
  119993544: NHP2-like protein 1 [K12845]
  119993599: U2-associated protein SR140 [K12842]
  119993636: serine/arginine-rich SC35-like splicing factor SCL33 [K12900]
  119993891: U1 spliceosomal RNA [K14276]
  119993903: U1 spliceosomal RNA [K14276]
  119993914: U2 spliceosomal RNA [K14277]
  119993919: U6 spliceosomal RNA [K14280]
  119994970: peptidyl-prolyl cis-trans isomerase CYP18-2 [K12733; EC 5.2.1.8]
  119995016: apoptotic chromatin condensation inducer in the nucleus [K12875]
  119995070: heterogeneous nuclear ribonucleoprotein A1/A3 [K12741]
  119995150: pre-mRNA-splicing factor 38B [K12850]
  119995240: pre-mRNA-processing factor 19 homolog 1-like [K10599; EC 2.3.2.27]
  119995278: U4/U6 small nuclear ribonucleoprotein PRP4 [K12662]
  119995290: serine/arginine-rich splicing factor 7 [K12896]
  119995495: transcription elongation regulator 1 [K12824]
  119995684: eukaryotic initiation factor 4A-3-like [K13025; EC 5.6.2.7]
  119995688: polyglutamine-binding protein 1 [K12865]
  119995859: serine/arginine-rich splicing factor 7 [K12896]
  119996184: U6 snRNA-associated Sm-like protein LSm3 [K12622]
  119996520: 116 kDa U5 small nuclear ribonucleoprotein component [K12852]
  119996604: U1 small nuclear ribonucleoprotein 70kDa [K11093]
  119996740: RNA-binding protein 8A [K12876]
  119997448: pre-mRNA-splicing factor ATP-dependent RNA helicase DHX16 [K12813; EC 5.6.2.6]
  119998015: U1 spliceosomal RNA [K14276]
  119998016: U1 spliceosomal RNA [K14276]
  119998017: U2 spliceosomal RNA [K14277]
  119998018: U6 spliceosomal RNA [K14280]
  119998168: eukaryotic initiation factor 4A-3 [K13025; EC 5.6.2.7]
  119998331: splicing factor U2AF 35 kDa subunit [K12836]
  119998472: splicing factor U2AF 35 kDa subunit [K12836]
  119998503: ATP-dependent RNA helicase DHX8/PRP22 [K12818; EC 5.6.2.6]
  119998716: apoptotic chromatin condensation inducer in the nucleus [K12875]
  119998749: small nuclear ribonucleoprotein G [K11099]
  119998876: pre-mRNA-splicing factor 38B [K12850]
  119999022: serine/arginine-rich SC35-like splicing factor SCL28 isoform X1 [K12900]
  119999054: NHP2-like protein 1 isoform X1 [K12845]
  119999147: THO complex subunit 4 [K12881]
  119999294: heterogeneous nuclear ribonucleoprotein A1/A3 [K12741]
  119999472: DEAD-box ATP-dependent RNA helicase 14-like isoform X1 [K12823; EC 5.6.2.7]
  119999665: ATP-dependent RNA helicase DDX42 [K12835; EC 5.6.2.7]
  119999737: U4/U6.U5 tri-snRNP component SNU23 [K12848]
  119999784: U5 snRNP protein, DIM1 family [K12859]
  119999785: U5 snRNP protein, DIM1 family [K12859]
  119999874: U6 snRNA-associated Sm-like protein LSm8 [K12627]
  119999888: pre-mRNA-processing factor 17 [K12816]
  119999893: RNA-binding protein 25 [K12822]
  120000178: small nuclear ribonucleoprotein D3 [K11088]
  120000205: U2 small nuclear ribonucleoprotein A' [K11092]
  120000270: ATP-dependent RNA helicase DDX23/PRP28 [K12858; EC 5.6.2.7]
  120000306: pre-mRNA-processing factor 6 [K12855]
  120000507: small nuclear ribonucleoprotein F [K11098]
  120001145: U5 spliceosomal RNA [K14279]
  120001146: U5 spliceosomal RNA [K14279]
  120001147: U5 spliceosomal RNA [K14279]
  120001148: U6 spliceosomal RNA [K14280]
  120001150: U6 spliceosomal RNA [K14280]
  120001151: U6 spliceosomal RNA [K14280]
  120001152: U6 spliceosomal RNA [K14280]
  120001187: U4 spliceosomal RNA [K14278]
  120001414: splicing factor U2AF 65 kDa subunit [K12837]
  120001640: U2 small nuclear ribonucleoprotein B'' [K11094]
  120001939: cell division cycle 5-like protein [K12860]
  120002251: RNA-binding protein FUS [K13098]
  120002353: pre-mRNA-splicing factor SYF2 [K12868]
  120002746: THO complex subunit 4 [K12881]
  120002844: DEAD-box ATP-dependent RNA helicase 20 [K12823; EC 5.6.2.7]
  120003000: pre-mRNA-splicing factor ISY1 [K12870]
  120003421: U1 small nuclear ribonucleoprotein A [K11091]
  120003448: U6 snRNA-associated Sm-like protein LSm2 [K12621]
  120003473: U1 small nuclear ribonucleoprotein C [K11095]
  120003684: splicing factor 3B subunit 1 [K12828]
  120003727: small nuclear ribonucleoprotein D1 [K11087]
  120003853: serine/arginine-rich splicing factor 1 [K12890]
  120003881: nuclear cap-binding protein subunit 2 [K12883]
  120003998: nuclear cap-binding protein subunit 1 [K12882]
  120004001: small nuclear ribonucleoprotein D2 [K11096]
  120004003: serine/arginine-rich splicing factor 2/8 [K12891]
  120004104: protein mago nashi [K12877]
  120004190: survival of motor neuron-related-splicing factor 30 [K12839]
  120004352: U1 spliceosomal RNA [K14276]
  120004411: U2 spliceosomal RNA [K14277]
  120004488: serine/arginine-rich splicing factor 4/5/6 [K12893]
  120004687: U1 spliceosomal RNA [K14276]
  120004688: U1 spliceosomal RNA [K14276]
  120004689: U5 spliceosomal RNA [K14279]
  120004690: U5 spliceosomal RNA [K14279]
  120004691: U5 spliceosomal RNA [K14279]
  120005060: small nuclear ribonucleoprotein F [K11098]
  120005063: 116 kDa U5 small nuclear ribonucleoprotein component [K12852]
  120005173: small nuclear ribonucleoprotein E [K11097]
  120005216: NHP2-like protein 1 isoform X1 [K12845]
  120005330: heat shock cognate 70 kDa protein 2-like [K03283]
  120005617: ATP-dependent RNA helicase UAP56/SUB2 [K12812; EC 5.6.2.7]
  120005675: SNW domain-containing protein 1 [K06063]
  120005722: Prp8 binding protein [K12857]
  120005742: heterogeneous nuclear ribonucleoprotein A1/A3 [K12741]
  120005760: pre-mRNA-splicing factor SYF1 [K12867]
  120005790: U2-associated protein SR140 [K12842]
  120005820: splicing factor 3B subunit 3 [K12830]
  120006216: intron-binding protein aquarius [K12874]
  120006231: serine/arginine-rich splicing factor 7 [K12896]
  120006408: serine/arginine-rich SC35-like splicing factor SCL30 [K12900]
  120006638: splicing factor 3B subunit 2 [K12829]
  120006729: U1 spliceosomal RNA [K14276]
  120006730: U1 spliceosomal RNA [K14276]
  120006733: U5 spliceosomal RNA [K14279]
  120006818: pre-mRNA-processing factor SLU7 [K12819]
  120006877: heat shock 70 kDa protein-like [K03283]
  120007088: U2 small nuclear ribonucleoprotein B'' [K11094]
  120007195: ATP-dependent RNA helicase DDX23/PRP28 [K12858; EC 5.6.2.7]
  120007491: pre-mRNA-splicing factor ATP-dependent RNA helicase DHX38/PRP16 [K12815; EC 5.6.2.6]
  120007576: serine/arginine-rich splicing factor 7 [K12896]
  120007582: ATP-dependent RNA helicase UAP56/SUB2 [K12812; EC 5.6.2.7]
  120007669: pre-mRNA-processing factor 17 [K12816]
  120007912: ATP-dependent RNA helicase DHX8/PRP22 [K12818; EC 5.6.2.6]
  120008063: RNA-binding protein 25 [K12822]
  120008287: U2 spliceosomal RNA [K14277]
  120008288: U2 spliceosomal RNA [K14277]
  120008289: U4 spliceosomal RNA [K14278]
  120008290: U5 spliceosomal RNA [K14279]
  120008292: U5 spliceosomal RNA [K14279]
  120008293: U5 spliceosomal RNA [K14279]
  120008294: U5 spliceosomal RNA [K14279]
  120008295: U6 spliceosomal RNA [K14280]
  120008921: pre-mRNA-splicing factor 38A [K12849]
  120008993: pre-mRNA-processing factor 40 [K12821]
  120009020: serine/arginine-rich splicing factor 1 [K12890]
  120009215: small nuclear ribonucleoprotein D3 [K11088]
  120009247: DEAD-box ATP-dependent RNA helicase 46-like [K12823; EC 5.6.2.7]
  120009252: ATP-dependent RNA helicase DHX8/PRP22 [K12818; EC 5.6.2.6]
  120009253: ATP-dependent RNA helicase DHX8/PRP22 [K12818; EC 5.6.2.6]
  120009278: U4/U6.U5 tri-snRNP component SNU23 [K12848]
  120009382: ATP-dependent RNA helicase DDX46/PRP5 [K12811; EC 5.6.2.7]
  120009743: splicing factor U2AF 35 kDa subunit [K12836]
  120009977: U6 spliceosomal RNA [K14280]
  120009996: U1 spliceosomal RNA [K14276]
  120010008: U1 spliceosomal RNA [K14276]
  120010019: U1 spliceosomal RNA [K14276]
  120010156: pre-mRNA-splicing factor 38A [K12849]
  120010193: pre-mRNA-processing factor SLU7 [K12819]
  120010331: ATP-dependent RNA helicase DDX46/PRP5 [K12811; EC 5.6.2.7]
  120010595: splicing factor 3B subunit 4 [K12831]
  120010819: DEAD-box ATP-dependent RNA helicase 14 [K12823; EC 5.6.2.7]
  120010850: heat shock 70 kDa protein [K03283]
  120010857: small nuclear ribonucleoprotein D3 [K11088]
  120010863: ATP-dependent RNA helicase DHX8/PRP22 [K12818; EC 5.6.2.6]
  120011557: heterogeneous nuclear ribonucleoprotein A1/A3 [K12741]
  120011600: U1 spliceosomal RNA [K14276]
  120011601: U2 spliceosomal RNA [K14277]
  120011602: U2 spliceosomal RNA [K14277]
  120011603: U5 spliceosomal RNA [K14279]
  120011612: U1 spliceosomal RNA [K14276]
  120011624: U2 spliceosomal RNA [K14277]
  120011635: U2 spliceosomal RNA [K14277]
  120011647: U2 spliceosomal RNA [K14277]
  120011947: heterogeneous nuclear ribonucleoprotein A1/A3 [K12741]
  120011953: THO complex subunit 4 [K12881]
  120012028: heterogeneous nuclear ribonucleoprotein A1/A3 [K12741]
  120012177: splicing factor 3B subunit 5 [K12832]
  120012332: splicing factor U2AF 65 kDa subunit [K12837]
  120012408: U1 small nuclear ribonucleoprotein 70kDa [K11093]
  120012744: cell division cycle 5-like protein [K12860]
  120013002: splicing factor 3B subunit 4 [K12831]
  120013009: serine/arginine-rich splicing factor 7 [K12896]
  120013031: pre-mRNA-processing factor 19 homolog 1-like [K10599; EC 2.3.2.27]
  120013039: beta-catenin-like protein 1 [K12864]
  120013083: small nuclear ribonucleoprotein G [K11099]
  120013089: heat shock cognate 70 kDa protein 2-like [K03283]
  120013114: DEAD-box ATP-dependent RNA helicase 46 [K12823; EC 5.6.2.7]
  120013236: splicing factor 3A subunit 1 [K12825]
  120013239: eukaryotic initiation factor 4A-3-like [K13025; EC 5.6.2.7]
  120013249: heterogeneous nuclear ribonucleoprotein A1/A3 [K12741]
  120013268: splicing factor 45 [K12840]
  120013312: ATP-dependent RNA helicase DHX8/PRP22 [K12818; EC 5.6.2.6]
  120013388: apoptotic chromatin condensation inducer in the nucleus [K12875]
  120013445: serine/arginine-rich SC35-like splicing factor SCL33 [K12900]
  120013447: THO complex subunit 4 [K12881]
  120013605: NHP2-like protein 1 [K12845]
  120013648: transcription elongation regulator 1 [K12824]
  120013963: U2 spliceosomal RNA [K14277]
  120013964: U2 spliceosomal RNA [K14277]
  120013967: U4 spliceosomal RNA [K14278]
  120013968: U6 spliceosomal RNA [K14280]
  120014004: U2 spliceosomal RNA [K14277]
  120014420: splicing factor 3B subunit 4 [K12831]
  120014876: U1 small nuclear ribonucleoprotein 70kDa [K11093]
  120014896: splicing factor U2AF 65 kDa subunit [K12837]
  120015064: splicing factor U2AF 65 kDa subunit [K12837]
  120015076: splicing factor U2AF 65 kDa subunit [K12837]
  120015137: pre-mRNA-processing factor 19 homolog 1 [K10599; EC 2.3.2.27]
  120015159: serine/arginine-rich SC35-like splicing factor SCL28 isoform X1 [K12900]
  120015257: serine/arginine-rich splicing factor SR45a-like isoform X1 [K12897]
  120015337: protein pleiotropic regulatory locus 1 isoform X1 [K12862]
  120015604: U6 snRNA-associated Sm-like protein LSm5 [K12624]
  120015815: U2 spliceosomal RNA [K14277]
  120015838: U2 spliceosomal RNA [K14277]
  120016279: crooked neck [K12869]
  120016281: U6 snRNA-associated Sm-like protein LSm3 [K12622]
  120016395: U6 snRNA-associated Sm-like protein LSm6 [K12625]
  120016602: pre-mRNA-splicing factor SPF27 homolog [K12861]
  120017060: serine/arginine-rich SC35-like splicing factor SCL33 [K12900]
  120017081: heterogeneous nuclear ribonucleoprotein A1/A3 [K12741]
  120017107: small nuclear ribonucleoprotein E [K11097]
